Organism: Paenibacillus algicola. Proteins placed by automatic annotation (unreviewed entries).

Sub-pathway: D-glyceraldehyde 3-phosphate and acetaldehyde from 2-deoxy-alpha-D-ribose 1-phosphate
Step 2 of 2: deoxyribose-phosphate aldolase (EC 4.1.2.4). Genes: deoC (E6C60_3602, A0A4P8XN94)
  2-deoxy-D-ribose 5-phosphate = D-glyceraldehyde 3-phosphate + acetaldehyde [RHEA:12821]

Pathway: 2-deoxy-D-ribose 1-phosphate degradation (carbohydrate degradation) in Paenibacillus algicola.
